# PLAU
Organism: Bos taurus
Protein name: Urokinase-type plasminogen activator

Receptors in cell-cell communication lists:
ITGAM: listed by ConnectomeDB2025; inferred from the human pair; PMID 21969013
LRP1: listed by ConnectomeDB2025; inferred from the human pair; PMID 10896774, 8490961
LRP2: listed by ConnectomeDB2025; inferred from the human pair; PMID 7673355, 8344937
PLAUR (Urokinase plasminogen activator surface receptor): listed by ConnectomeDB2025; inferred from the human pair; PMID 11501527, 16456079, 3023326
VLDLR: listed by ConnectomeDB2025; inferred from the human pair; PMID 7592875